MapMan bin: Phytohormone action > auxin > transport > auxin efflux transporter (PILS)
Species: Digitaria exilis
Database: MapMan bin assignment (PLAZA 5.0)
Identifier: 11.2.4.2
Parent bin: Phytohormone action > auxin > transport

Genes assigned to this bin (14):
- Dexi9B01G0047660
- Dexi2A01G0025530
- Dexi1A01G0020060
- Dexi2A01G0021620
- Dexi5A01G0030630
- Dexi2B01G0020200
- Dexi2B01G0024150
- Dexi2B01G0020190
- Dexi9A01G0048260
- Dexi2A01G0021630
- Dexi2B01G0009190
- Dexi2A01G0009880
- Dexi2B01G0009180
- Dexi5B01G0030950
